Taurine and hypotaurine metabolism - Pseudoalteromonas issachenkonii
KEGG pathway pia00430
Organism: Pseudoalteromonas issachenkonii (Prokaryotes > Bacteria > other Gammaproteobacteria > Pseudoalteromonas)
Projected from a reference pathway through KEGG orthologs, so not all of it need apply to this organism.
Only part of this genome's gene assignments is listed here.
Class: Metabolism > Metabolism of other amino acids

[Reactions]
* Acetyl-CoA <=> Acetyl phosphate. Acetyl-CoA + Orthophosphate <=> CoA + Acetyl phosphate (R00230, EC 2.3.1.8). Catalysed by phosphate acetyltransferase: PI2015_1318.
* L-Glutamate => 2-Oxoglutarate. L-Glutamate + NAD+ + H2O <=> 2-Oxoglutarate + Ammonia + NADH + H+ (R00243, EC 1.4.1.2). Catalysed by glutamate dehydrogenase: PI2015_1587.
* Taurine => 5-L-Glutamyl-taurine. (5-L-Glutamyl)-peptide + Taurine <=> Peptide + 5-L-Glutamyl-taurine (R01687, EC 2.3.2.2). Catalysed by gamma-glutamyltranspeptidase / glutathione hydrolase: PI2015_1494, PI2015_2104.

[Modules complete in this genome]
* Phosphate acetyltransferase-acetate kinase pathway, acetyl-CoA => acetate (M00579)
